L-valine degradation in Allosphingosinicella flava

Class: Amino-acid degradation. Proteins placed by automatic annotation (unreviewed entries).

Member: 3-hydroxyisobutyrate dehydrogenase (EC 1.1.1.31). Genes: mmsB (IC614_05505, A0A7T2LN62)
  3-hydroxy-2-methylpropanoate + NAD(+) = 2-methyl-3-oxopropanoate + NADH + H(+) [RHEA:17681]
